Chorismate biosynthesis in Marine Group I thaumarchaeote SCGC RSA3

Class: Metabolic intermediate biosynthesis. Proteins placed by automatic annotation (unreviewed entries).

Sub-pathway: chorismate from D-erythrose 4-phosphate and phosphoenolpyruvate
Step 3 of 7: 3-dehydroquinate dehydratase (EC 4.2.1.10). Genes: aroD (SCCGRSA3_00969, A0A087RYT7)
  3-dehydroquinate = 3-dehydroshikimate + H2O [RHEA:21096]
Step 4 of 7: shikimate dehydrogenase (NADP(+)) (EC 1.1.1.25). Genes: aroE (SCCGRSA3_00968, A0A087RYT6)
  shikimate + NADP(+) = 3-dehydroshikimate + NADPH + H(+) [RHEA:17737]
Step 5 of 7: shikimate kinase (EC 2.7.1.71). Genes: aroK (SCCGRSA3_00967, A0A087RYT5)
  shikimate + ATP = 3-phosphoshikimate + ADP + H(+) [RHEA:13121]
Step 6 of 7: 3-phosphoshikimate 1-carboxyvinyltransferase (EC 2.5.1.19). Genes: aroA (SCCGRSA3_00966, A0A087RYT4)
  3-phosphoshikimate + phosphoenolpyruvate = 5-O-(1-carboxyvinyl)-3-phosphoshikimate + phosphate [RHEA:21256]
Step 7 of 7: chorismate synthase (EC 4.2.3.5). Genes: aroC (SCCGRSA3_00965, A0A087RYT3)
  5-O-(1-carboxyvinyl)-3-phosphoshikimate = chorismate + phosphate [RHEA:21020]
